ANAPC16: predicted functional interactions
Reactome functional interaction network. Organism: Homo sapiens.

- ANAPC16 has a predicted functional interaction (classifier score) with ANAPC13 (0.94), FBXW5 (0.89), TRIM58 (0.88), TRIM69 (0.88), USP37 (0.89).